Protoporphyrin-IX biosynthesis in Sedimentitalea nanhaiensis

Class: Porphyrin-containing compound metabolism. Proteins placed by automatic annotation (unreviewed entries).

Sub-pathway: 5-aminolevulinate from glycine
Step 1 of 1: 5-aminolevulinate synthase (EC 2.3.1.37). Genes: SAMN05216236_12261 (A0A1I7D3N1)
  succinyl-CoA + glycine + H(+) = 5-aminolevulinate + CO2 + CoA [RHEA:12921]

Sub-pathway: coproporphyrinogen-III from 5-aminolevulinate
Step 1 of 4: porphobilinogen synthase (EC 4.2.1.24). Genes: SAMN05216236_102232 (A0A1I6YIV8)
  2 5-aminolevulinate = porphobilinogen + 2 H2O + H(+) [RHEA:24064]
Step 2 of 4: hydroxymethylbilane synthase (EC 2.5.1.61). Genes: hemC (SAMN05216236_1668, A0A1I7ECT5)
  4 porphobilinogen + H2O = hydroxymethylbilane + 4 NH4(+) [RHEA:13185]
Step 4 of 4: uroporphyrinogen decarboxylase (EC 4.1.1.37). Genes: hemE (SAMN05216236_1667, A0A1I7ECL1)
  uroporphyrinogen III + 4 H(+) = coproporphyrinogen III + 4 CO2 [RHEA:19865]

Sub-pathway: protoporphyrinogen-IX from coproporphyrinogen-III (AdoMet route)
Step 1 of 1: coproporphyrinogen dehydrogenase (EC 1.3.98.3). Genes: SAMN05216236_101234 (A0A1I6XE66)
  coproporphyrinogen III + 2 S-adenosyl-L-methionine = protoporphyrinogen IX + 2 5'-deoxyadenosine + 2 L-methionine + 2 CO2 [RHEA:15425]

Sub-pathway: protoporphyrin-IX from protoporphyrinogen-IX
Step 1 of 1. Genes: SAMN05216236_13210 (A0A1I7DPY5)
  protoporphyrinogen IX + 3 A = protoporphyrin IX + 3 AH2 [RHEA:62000]
